Organism: Streptococcus equinus ATCC 700338. Proteins placed by automatic annotation (unreviewed entries).

Member: acyl phosphate:glycerol-3-phosphate acyltransferase (EC 2.3.1.275). Genes: plsY (HMPREF9319_0837, E0PDB4)
  an acyl phosphate + sn-glycerol 3-phosphate = a 1-acyl-sn-glycero-3-phosphate + phosphate [RHEA:34075]
Member: phosphate acyltransferase (EC 2.3.1.274). Genes: plsX (HMPREF9319_0007, E0PAY4)
  a fatty acyl-[ACP] + phosphate = an acyl phosphate + holo-[ACP] [RHEA:42292]

Pathway: phospholipid metabolism (lipid metabolism) in Streptococcus equinus ATCC 700338.
